Organism: Rhodobacter sphaeroides 2.4.1
Source: GCF_000012905Cyc 28.1 (computationally predicted pathway/genome database)

Reactions in order:
1. L-serine => 2-aminoprop-2-enoate + H2O
   enzyme: L-serine ammonia-lyase, encoded by sda (RSP_0361)
2. 2-aminoprop-2-enoate => 2-iminopropanoate (spontaneous)
   part of the overall reaction L-serine => pyruvate + ammonium
   enzyme: L-serine ammonia-lyase, encoded by sda (RSP_0361)
3. 2-iminopropanoate + H2O => pyruvate + ammonium (EC 3.5.99.10; spontaneous)
   part of the overall reaction L-serine => pyruvate + ammonium
   enzyme: L-serine ammonia-lyase, encoded by sda (RSP_0361)

Genes (1): sda

This is the pathway L-serine degradation

Identifier: SERDEG-PWY
Pathway class: L-serine Degradation
Evidence: computational
